Isopentenyl diphosphate biosynthesis via DXP pathway in Caenispirillum salinarum AK4

Class: Isoprenoid biosynthesis. Proteins placed by automatic annotation (unreviewed entries).

Sub-pathway: isopentenyl diphosphate from 1-deoxy-D-xylulose 5-phosphate
Step 1 of 6: 1-deoxy-D-xylulose-5-phosphate reductoisomerase (EC 1.1.1.267). Genes: dxr (C882_4157, K9GXT1)
  2-C-methyl-D-erythritol 4-phosphate + NADP(+) = 1-deoxy-D-xylulose 5-phosphate + NADPH + H(+) [RHEA:13717]
Step 3 of 6: 4-(cytidine 5'-diphospho)-2-C-methyl-D-erythritol kinase (EC 2.7.1.148). Genes: ispE (C882_2692, K9HQR6)
  4-CDP-2-C-methyl-D-erythritol + ATP = 4-CDP-2-C-methyl-D-erythritol 2-phosphate + ADP + H(+) [RHEA:18437]
Step 4 of 6: 2-C-methyl-D-erythritol 2,4-cyclodiphosphate synthase (EC 4.6.1.12); 2-C-methyl-D-erythritol 4-phosphate cytidylyltransferase (EC 2.7.7.60). Genes: ispDF (C882_2785, K9H793)
  4-CDP-2-C-methyl-D-erythritol 2-phosphate = 2-C-methyl-D-erythritol 2,4-cyclic diphosphate + CMP [RHEA:23864]
  2-C-methyl-D-erythritol 4-phosphate + CTP + H(+) = 4-CDP-2-C-methyl-D-erythritol + diphosphate [RHEA:13429]
Step 5 of 6: (E)-4-hydroxy-3-methylbut-2-enyl-diphosphate synthase (flavodoxin) (EC 1.17.7.3). Genes: ispG (C882_2874, K9GJM8)
  (2E)-4-hydroxy-3-methylbut-2-enyl diphosphate + oxidized [flavodoxin] + H2O + 2 H(+) = 2-C-methyl-D-erythritol 2,4-cyclic diphosphate + reduced [flavodoxin] [RHEA:43604]
Step 6 of 6: 4-hydroxy-3-methylbut-2-enyl diphosphate reductase (EC 1.17.7.4). Genes: ispH (C882_0812, K9HJ28), ispH (C882_2386, K9HPU8)
  isopentenyl diphosphate + 2 oxidized [2Fe-2S]-[ferredoxin] + H2O = (2E)-4-hydroxy-3-methylbut-2-enyl diphosphate + 2 reduced [2Fe-2S]-[ferredoxin] + 2 H(+) [RHEA:24488]
  dimethylallyl diphosphate + 2 oxidized [2Fe-2S]-[ferredoxin] + H2O = (2E)-4-hydroxy-3-methylbut-2-enyl diphosphate + 2 reduced [2Fe-2S]-[ferredoxin] + 2 H(+) [RHEA:24825]
